Organism: Capsicum annuum
Source: MapMan bin assignment (PLAZA 5.0)

Genes assigned to this bin (20):
CAN.G103.21, CAN.G12.10, CAN.G1213.1, CAN.G1424.13, CAN.G1559.2, CAN.G17.1, CAN.G362.33, CAN.G575.24, CAN.G575.26, CAN.G575.27, CAN.G575.28, CAN.G575.29, CAN.G575.30, CAN.G575.31, CAN.G575.34, CAN.G575.35, CAN.G575.36, CAN.G575.37, CAN.G575.38, CAN.G575.39

MapMan bin: Lipid metabolism > fatty acid biosynthesis > fatty acid desaturation > delta-12/delta-15 fatty acid desaturase (FAD2/3/6-8)
Identifier: 5.1.7.3
Parent bin: Lipid metabolism > fatty acid biosynthesis > fatty acid desaturation
